partial TCA cycle (obligate autotrophs) in Microchloropsis gaditana
Subsystem of 16bestgem Nannochloropsis gaditana, a genome-scale metabolic model of Microchloropsis gaditana. It holds 5 reactions and 16 genes.

reaction | equation | compartment | EC | gene rule | PMID
fumarate hydratase | (S)-malate <-> fumarate + H2O | cytosol | - | (Naga_100031g3) or (Naga_100240g2) or (Naga_100111g11) or (Naga_100003g62) or (Naga_100021g21) | -
RXN-14971 | an electron-transfer quinone + succinate <-> an electron-transfer quinol + fumarate | cytosol | - | (Naga_100001g42) or (Naga_100024g37) or (Naga_100305g3) or (Naga_100319g6) or (Naga_100015g37) | -
IDH (ambiguous) | D-threo-isocitrate + NADP+ <-> 2-oxoglutarate + CO2 + NADPH | cytosol | - | Naga_100022g53 | -
PEP carboxylase | phosphoenolpyruvate + hydrogencarbonate -> phosphate + oxaloacetate | cytosol | - | (Naga_100016g66) or (Naga_100201g6) | -
citrate synthase | acetyl-CoA + H2O + oxaloacetate -> citrate + CoA + H+ | cytosol | - | (Naga_100030g22) or (Naga_100015g11) or (Naga_100174g4) | -

Genes: Naga_100030g22, Naga_100015g11, Naga_100174g4, Naga_100031g3, Naga_100240g2, Naga_100111g11, Naga_100003g62, Naga_100021g21, Naga_100022g53, Naga_100016g66, Naga_100201g6, Naga_100001g42, Naga_100024g37, Naga_100305g3, Naga_100319g6, Naga_100015g37